Butanoate metabolism - Anomalospiza imberbis (cuckoo-finch)
KEGG pathway aib00650
Organism: Anomalospiza imberbis (cuckoo-finch) (Eukaryotes > Animals > Birds > Passeriformes)
The steps and any description are KEGG's general ones. This genome's genes are matched to them by orthology.
Only part of this genome's gene assignments is listed here.
Class: Metabolism > Carbohydrate metabolism

## Ketone body biosynthesis, acetyl-CoA => acetoacetate/3-hydroxybutyrate/acetone (module M00088, partly present)
Step 1: Acetyl-CoA <=> Acetoacetyl-CoA. 2 Acetyl-CoA <=> CoA + Acetoacetyl-CoA (R00238, EC 2.3.1.9). Catalysed by acetyl-CoA C-acetyltransferase: ACAT1 (137469045), ACAT2 (137470836).
Step 2: Acetoacetyl-CoA + Acetyl-CoA => (S)-3-Hydroxy-3-methylglutaryl-CoA. Reaction R01978.
Step 3: (S)-3-Hydroxy-3-methylglutaryl-CoA => Acetoacetate + Acetyl-CoA. (S)-3-Hydroxy-3-methylglutaryl-CoA <=> Acetyl-CoA + Acetoacetate (R01360, EC 4.1.3.4). Catalysed by hydroxymethylglutaryl-CoA lyase: HMGCL (137462469), HMGCLL1 (137470404).
Step 4: Acetoacetate <=> (R)-3-Hydroxybutanoate. (R)-3-Hydroxybutanoate + NAD+ <=> Acetoacetate + NADH + H+ (R01361, EC 1.1.1.30). Catalysed by 3-hydroxybutyrate dehydrogenase: BDH1 (137479979), 137479980.
Step 5: From the product of step 3: Acetoacetate => Acetone. Reaction R01366.

## GABA (gamma-Aminobutyrate) shunt (module M00027, partly present)
Step 1: L-Glutamate => 4-Aminobutanoate. L-Glutamate <=> 4-Aminobutanoate + CO2 (R00261, EC 4.1.1.15). Catalysed by glutamate decarboxylase: GAD2 (137461989), GAD1 (137477123).
Step 2: 4-Aminobutanoate <=> Succinate semialdehyde. Reaction R01648 or R10178.
Step 3: Succinate semialdehyde => Succinate. Succinate semialdehyde + NAD+ + H2O <=> Succinate + NADH + H+ (R00713, EC 1.2.1.24). Catalysed by succinate-semialdehyde dehydrogenase: ALDH5A1 (137480084).

## Further reactions
* Acetoacetate <=> Acetoacetyl-CoA. Succinyl-CoA + Acetoacetate <=> Succinate + Acetoacetyl-CoA (R00410, EC 2.8.3.5). Catalysed by 3-oxoacid CoA-transferase: OXCT1 (137464716).
* Acetoacetate => Acetoacetyl-CoA. ATP + Acetoacetate + CoA <=> AMP + Diphosphate + Acetoacetyl-CoA (R01357, EC 6.2.1.16). Catalysed by acetoacetyl-CoA synthetase: AACS (137484494).
* Crotonoyl-CoA <=> (S)-3-Hydroxybutanoyl-CoA. (S)-3-Hydroxybutanoyl-CoA <=> Crotonoyl-CoA + H2O (R03026, EC 4.2.1.17). Catalysed by enoyl-CoA hydratase: ECHS1 (137477787); enoyl-CoA hydratase / 3-hydroxyacyl-CoA dehydrogenase / 3,2-trans-enoyl-CoA isomerase: EHHADH (137480138); enoyl-CoA hydratase / long-chain 3-hydroxyacyl-CoA dehydrogenase: HADHA (137470084).
* (S)-3-Hydroxybutanoyl-CoA <=> Acetoacetyl-CoA. (S)-3-Hydroxybutanoyl-CoA + NAD+ <=> Acetoacetyl-CoA + NADH + H+ (R01975, EC 1.1.1.35). Catalysed by 3-hydroxyacyl-CoA dehydrogenase: HADH (137472384); enoyl-CoA hydratase / 3-hydroxyacyl-CoA dehydrogenase / 3,2-trans-enoyl-CoA isomerase: EHHADH.
* 2-Oxoglutarate => 2-Hydroxyglutarate. 2-Hydroxyglutarate + FAD <=> 2-Oxoglutarate + FADH2 (R03534, EC 1.1.99.2). Catalysed by 2-hydroxyglutarate dehydrogenase: L2HGDH (137476542).
